A KEGG organism pathway
Organism: Nitrospirillum viridazoti (Prokaryotes > Bacteria > Alphaproteobacteria > Nitrospirillum)
Derived from the reference map by orthology, which does not show that the pathway is active here.

## Reaction sequence 1 (genes listed for only part of it)
1) L-Aspartate => Iminoaspartate. L-Aspartate + Oxygen <=> Iminoaspartate + Hydrogen peroxide (R00481, EC 1.4.3.16). Catalysed by L-aspartate oxidase: Y958_01085.
2) Iminoaspartate => Quinolinate. Quinolinate + 2 H2O + Orthophosphate <=> Iminoaspartate + Glycerone phosphate (R04292, EC 2.5.1.72). Catalysed by quinolinate synthase: Y958_01080.
3) Quinolinate => Nicotinate D-ribonucleotide. Nicotinate D-ribonucleotide + Diphosphate + CO2 <=> Quinolinate + 5-Phospho-alpha-D-ribose 1-diphosphate (R03348, EC 2.4.2.19). Catalysed by nicotinate-nucleotide pyrophosphorylase (carboxylating): Y958_01090.
4) Nicotinate D-ribonucleotide <=> Deamino-NAD+. ATP + Nicotinate D-ribonucleotide <=> Diphosphate + Deamino-NAD+ (R03005, EC 2.7.7.18). Catalysed by nicotinate-nucleotide adenylyltransferase: Y958_03105.
5) Deamino-NAD+ => NAD+. Reaction R00189 or R00257. No gene is listed for this step.

## Further reactions
* Maleamate => Maleic acid. Maleic acid + Ammonia <=> Maleamate + H2O (R03540, EC 3.5.1.107). Catalysed by maleamate amidohydrolase: Y958_30715.
* Succinate semialdehyde => Succinate. Succinate semialdehyde + NAD+ + H2O <=> Succinate + NADH + H+ (R00713, EC 1.2.1.16). Catalysed by succinate-semialdehyde dehydrogenase / glutarate-semialdehyde dehydrogenase: Y958_06575, gabD (Y958_14985), gabD (Y958_15090), gabD (Y958_15385), gabD (Y958_18510), gabD (Y958_26550).
* Succinate semialdehyde => Succinate. Succinate semialdehyde + NADP+ + H2O <=> Succinate + NADPH + H+ (R00714, EC 1.2.1.16, 1.2.1.79). Catalysed by succinate-semialdehyde dehydrogenase / glutarate-semialdehyde dehydrogenase: Y958_06575, gabD.
* Nicotinate D-ribonucleotide <=> Nicotinate. Nicotinate D-ribonucleotide + Diphosphate + ADP + Orthophosphate <=> Nicotinate + 5-Phospho-alpha-D-ribose 1-diphosphate + ATP + H2O + H+ (R01724, EC 6.3.4.21). Catalysed by nicotinate phosphoribosyltransferase: Y958_20495, Y958_26765.
* Nicotinate D-ribonucleotide => Nicotinate D-ribonucleoside. Nicotinate D-ribonucleotide + H2O <=> Nicotinate D-ribonucleoside + Orthophosphate (R03346, EC 3.1.3.5). Catalysed by 5'/3'-nucleotidase: Y958_08875, Y958_17595.
* Deamino-NAD+ => Nicotinate D-ribonucleotide. Deamino-NAD+ + H2O <=> AMP + Nicotinate D-ribonucleotide (R03004, EC 3.6.1.22, 3.6.1.9). Catalysed by NAD+ diphosphatase: Y958_01825; nucleoside triphosphate diphosphatase: Y958_07735.
* Nicotinamide => Nicotinate. Nicotinamide + H2O <=> Nicotinate + Ammonia (R01268, EC 3.5.1.19). Catalysed by nicotinamidase/pyrazinamidase: Y958_16690.
* NAD+ => Nicotinamide D-ribonucleotide. NAD+ + H2O <=> AMP + Nicotinamide D-ribonucleotide (R00103, EC 3.6.1.22, 3.6.1.9). Catalysed by NAD+ diphosphatase: Y958_01825; nucleoside triphosphate diphosphatase: Y958_07735.
* Nicotinamide D-ribonucleotide <=> NAD+. ATP + Nicotinamide D-ribonucleotide <=> Diphosphate + NAD+ (R00137, EC 2.7.7.18). Catalysed by nicotinate-nucleotide adenylyltransferase: Y958_03105.
* NAD+ => NADP+. ATP + NAD+ <=> ADP + NADP+ (R00104, EC 2.7.1.23). Catalysed by NAD+ kinase: Y958_04265.
* NAD+ <=> NADP+. NADPH + NAD+ + H+ <=> NADP+ + NADH + H+ (R13176, EC 7.1.1.1). Catalysed by proton-translocating NAD(P)+ transhydrogenase subunit alpha: Y958_09350, Y958_09355; proton-translocating NAD(P)+ transhydrogenase subunit beta: Y958_09360.
* Nicotinamide D-ribonucleotide => Nicotinate D-ribonucleotide. Nicotinamide D-ribonucleotide + H2O <=> Nicotinate D-ribonucleotide + Ammonia (R02322, EC 3.5.1.42). Catalysed by nicotinamide-nucleotide amidase: Y958_07830.
* Nicotinamide D-ribonucleotide => Nicotinamide-beta-riboside. Nicotinamide D-ribonucleotide + H2O <=> Nicotinamide-beta-riboside + Orthophosphate (R02323, EC 3.1.3.5). Catalysed by 5'/3'-nucleotidase: Y958_08875, Y958_17595.

Name of this pathway: Nicotinate and nicotinamide metabolism - Nitrospirillum viridazoti
KEGG pathway nao00760
Class: Metabolism > Metabolism of cofactors and vitamins
